One subsystem of EMBL GEMs Mycobacterium thermoresistibile ATCC 19527, a genome-scale metabolic model of Mycobacterium thermoresistibile ATCC 19527: 7 reactions and 7 genes.
The model file names no subsystems; reactions are grouped by the subsystem or pathway that their identifiers have in BiGG, VMH, KEGG or MetaCyc, so a group may be only a fragment of its pathway.

reaction | equation | compartment | EC | gene rule | PMID
4 hydroxyphenylacetate 3 monooxygenase nadh | H+ + NADH + O2 + 4-Hydroxyphenylacetate -> H2O + NAD+ + 3-4-Dihydroxyphenylacetate | cytosol | 1.14.14.9 | WP_003925039.1 | -
3 4 dihydroxyphenylacetate 2 3 dioxygenase | O2 + 3-4-Dihydroxyphenylacetate -> H+ + 2-Hydroxy-5-carboxymethylmuconate-Semialdehyde | cytosol | 1.13.11.15 | - | -
4 carboxy 2 hydroxymuconate 6 semialdehyde dehydrogenase | H2O + NAD+ + 2-Hydroxy-5-carboxymethylmuconate-Semialdehyde -> 2 H+ + NADH + 5-Carboxymethyl-2-hydroxymuconate | cytosol | 1.2.1.60 | WP_003926401.1 | -
5 carboxymethyl 2 hydroxymuconate delta isomerase | 5-Carboxymethyl-2-hydroxymuconate -> 5-Carboxy-2-oxohept-3-enedioate | cytosol | 5.3.3.10 | - | -
5 carboxy 2 oxohept 3 enedioate decarboxylation | H+ + 5-Carboxy-2-oxohept-3-enedioate -> CO2 + 2-Hydroxyhepta-2-4-dienedioate | cytosol | - | WP_003928085.1 | -
2hh24dd hydratase | H2O + 2-Hydroxyhepta-2-4-dienedioate -> 4-Hydroxy-2-ketopimelate | cytosol | - | WP_003926345.1 or WP_050811993.1 | -
4h2kpi Lyase | 4-Hydroxy-2-ketopimelate -> Pyruvate + Succinic semialdehyde | cytosol | 4.1.2.52 | WP_003927184.1 or WP_003927887.1 | -

Genes: WP_003926345.1, WP_050811993.1, WP_003927184.1, WP_003927887.1, WP_003926401.1, WP_003925039.1, WP_003928085.1

Subsystem: 4 hydroxyphenylacetate catabolism